Organism: Homo sapiens

Components:
1. KCNA4 (Potassium voltage-gated channel subfamily A member 4, UniProt P22459)
2. ZNF362 (Zinc finger protein 362, UniProt Q5T0B9)
3. CCDC112 (Coiled-coil domain-containing protein 112, UniProt Q8NEF3)

hu.MAP: huMAP3_12365.1
Evidence: machine learning method evidence used in automatic assertion (ECO:0008004)

Complex: Predicted complex CCDC112-KCNA4-ZNF362
Complex Portal accession: CPX-15687